# RNA biosynthesis > RNA polymerase II-dependent transcription > transcription co-activation > SAGA complex > HAT histone acetyltransferase module

Organism: Brassica oleracea
Source: MapMan bin assignment (PLAZA 5.0)

RNA biosynthesis > RNA polymerase II-dependent transcription > transcription co-activation > SAGA complex > HAT histone acetyltransferase module > component GCN5/ADA4 (2):
- BolC4t25361H
- BolC4t25370H

RNA biosynthesis > RNA polymerase II-dependent transcription > transcription co-activation > SAGA complex > HAT histone acetyltransferase module > component ADA2 (4):
BolC1t02592H, BolC5t34613H, BolC7t45308H, BolC8t48366H

RNA biosynthesis > RNA polymerase II-dependent transcription > transcription co-activation > SAGA complex > HAT histone acetyltransferase module > component ADA3 (4):
BolC7t40680H, BolC7t42924H, BolC7t46195H, BolC1t00929H

RNA biosynthesis > RNA polymerase II-dependent transcription > transcription co-activation > SAGA complex > HAT histone acetyltransferase module > component SGF29 (3):
- BolC2t11484H
- BolC2t11492H
- BolC7t44170H

Identifier: 15.3.4.3.1
Parent bin: RNA biosynthesis > RNA polymerase II-dependent transcription > transcription co-activation > SAGA complex
Child terms with annotated genes: RNA biosynthesis > RNA polymerase II-dependent transcription > transcription co-activation > SAGA complex > HAT histone acetyltransferase module > component GCN5/ADA4 (2); RNA biosynthesis > RNA polymerase II-dependent transcription > transcription co-activation > SAGA complex > HAT histone acetyltransferase module > component ADA2 (4); RNA biosynthesis > RNA polymerase II-dependent transcription > transcription co-activation > SAGA complex > HAT histone acetyltransferase module > component ADA3 (4); RNA biosynthesis > RNA polymerase II-dependent transcription > transcription co-activation > SAGA complex > HAT histone acetyltransferase module > component SGF29 (3)
